Coenzymes and prosthetic groups in Algibacter aquaticus SK 16
Subsystem of EMBL GEMs Algibacter aquaticus SK 16, a genome-scale metabolic model of Algibacter aquaticus SK 16. It holds 4 reactions and 3 genes.
The model file names no subsystems; reactions are grouped by the subsystem or pathway that their identifiers have in BiGG, VMH, KEGG or MetaCyc, so a group may be only a fragment of its pathway.

1. 4 amino 5 hydroxymethyl 2 methylpyrimidine synthetase
   5-amino-1-(5-phospho-D-ribosyl)imidazole + H2O → 4-Amino-5-hydroxymethyl-2-methylpyrimidine + Glycolaldehyde + 0.5 O2 + Phosphate  (cytosol)
   Genes: WP_069831108.1

2. Uroporphyrinogen methyltransferase, EC 2.1.1.107
   2 S-Adenosyl-L-methionine + Uroporphyrinogen III → 2 S-Adenosyl-L-homocysteine + 2 H+ + Dihydrosirohydrochlorin  (cytosol)
   Genes: WP_069830437.1

3. Sirohydrochlorin dehydrogenase  NAD, EC 1.3.1.76
   NAD+ + Dihydrosirohydrochlorin → H+ + NADH + Sirohydrochlorin  (cytosol)

4. Sirohydrochlorin ferrochetalase, EC 4.99.1.4
   Fe2+ + Sirohydrochlorin → 2 H+ + Siroheme  (cytosol)
   Genes: WP_093455679.1

Genes: WP_069831108.1, WP_093455679.1, WP_069830437.1